16bestgem Pythium ultimum: L-valine degradation I
Organism: Globisporangium ultimum
8 reactions and 22 genes.

1. L-3-Amino-isobutanoate:2-oxoglutarate aminotransferase
   (S)-3-amino-2-methylpropanoate + 2-oxoglutarate ⇌ L-glutamate + (S)-methylmalonate-semialdehyde  (cytosol)
   Genes: PYU1_T012107

2. RXN-11213
   H2O + (S)-methylmalonate-semialdehyde + CoA + NAD+ → hydrogencarbonate + NADH + H+ + propanoyl-CoA  (cytosol)
   Genes: (PYU1_T009607) or (PYU1_T009383)

3. L-Valine:2-oxoglutarate aminotransferase
   L-valine + 2-oxoglutarate ⇌ L-glutamate + 3-methyl-2-oxobutanoate  (cytosol)
   Genes: PYU1_T007342

4. 3-Methyl-2-oxobutanoate:NAD+ oxidoreductase
   3-methyl-2-oxobutanoate + CoA + NAD+ → isobutanoyl-CoA + CO2 + NADH  (cytosol)
   Genes: (PYU1_T004188) or (PYU1_T004190) or (PYU1_T003367)

5. isobutyryl-CoA dehydrogenase
   isobutanoyl-CoA + an oxidized electron-transfer flavoprotein + H+ → methylacrylyl-CoA + a reduced electron-transfer flavoprotein  (cytosol)
   Genes: (PYU1_T010548 and PYU1_T012342) or (PYU1_T010548) or (PYU1_T012342)

6. methylacrylyl-CoA hydratase
   (S)-3-hydroxy-isobutanoyl-CoA ⇌ methylacrylyl-CoA + H2O  (cytosol)
   Genes: (PYU1_T001827) or (PYU1_T003937)

7. 3-hydroxy-2-methylpropanoyl-CoA hydrolase
   (S)-3-hydroxy-isobutanoyl-CoA + H2O → (S)-3-hydroxy-isobutanoate + H+ + CoA  (cytosol)
   Genes: (PYU1_T012895) or (PYU1_T006826) or (PYU1_T003937) or (PYU1_T013640 and PYU1_T013639) or (PYU1_T003638) or (PYU1_T014816)

8. 3-HYDROXYISOBUTYRATE-DEHYDROGENASE-RXN
   (S)-3-hydroxy-isobutanoate + NAD+ → H+ + NADH + (S)-methylmalonate-semialdehyde  (cytosol)
   Genes: (PYU1_T010147 and PYU1_T010148) or (PYU1_T002029) or (PYU1_T007543) or (PYU1_T005562)

Genes: PYU1_T004188, PYU1_T004190, PYU1_T003367, PYU1_T012107, PYU1_T010147, PYU1_T010148, PYU1_T002029, PYU1_T007543, PYU1_T005562, PYU1_T012895, PYU1_T006826, PYU1_T003937, PYU1_T013640, PYU1_T013639, PYU1_T003638, PYU1_T014816, PYU1_T007342, PYU1_T010548, PYU1_T012342, PYU1_T001827, PYU1_T009607, PYU1_T009383